Pathway: Proteasome - Mycobacterium basiliense
KEGG pathway mbai03050
Organism: Mycobacterium basiliense (Prokaryotes > Bacteria > Actinomycetota > Mycobacterium)
The steps and any description are KEGG's general ones. This genome's genes are matched to them by orthology.
Class: Genetic Information Processing > Folding, sorting and degradation

Genes
- mpa (MB901379_02865): Mycobacterial proteasome ATPase [K13527]
- prcA (MB901379_02858): Proteasome subunit alpha [K03432; EC 3.4.25.1]
- prcB (MB901379_02859): Proteasome subunit beta precursor [K03433; EC 3.4.25.1]
